Adenosylcobalamin biosynthesis in Providencia stuartii

Class: Cofactor biosynthesis. Proteins placed by automatic annotation (unreviewed entries).

Sub-pathway: adenosylcobalamin from cob(II)yrinate a,c-diamide
Step 2 of 7: corrinoid adenosyltransferase (EC 2.5.1.17). Genes: A3Q29_04535 (A0A1S1HNS1)
  2 cob(II)yrinate a,c diamide + reduced [electron-transfer flavoprotein] + 2 ATP = 2 adenosylcob(III)yrinate a,c-diamide + 2 triphosphate + oxidized [electron-transfer flavoprotein] + 3 H(+) [RHEA:11528]
  2 cob(II)alamin + reduced [electron-transfer flavoprotein] + 2 ATP = 2 adenosylcob(III)alamin + 2 triphosphate + oxidized [electron-transfer flavoprotein] + 3 H(+) [RHEA:28671]

Sub-pathway: precorrin-2 from uroporphyrinogen III
Step 1 of 1: uroporphyrinogen-III C-methyltransferase (EC 2.1.1.107); precorrin-2 dehydrogenase (EC 1.3.1.76); sirohydrochlorin ferrochelatase (EC 4.99.1.4). Genes: cysG (A3Q29_16880, A0A1S1HR83)
  uroporphyrinogen III + 2 S-adenosyl-L-methionine = precorrin-2 + 2 S-adenosyl-L-homocysteine + H(+) [RHEA:32459]
  precorrin-2 + NAD(+) = sirohydrochlorin + NADH + 2 H(+) [RHEA:15613]
  siroheme + 2 H(+) = sirohydrochlorin + Fe(2+) [RHEA:24360]
